Fructose and mannose metabolism in Clavibacter michiganensis subsp. nebraskensis NCPPB 2581
Subsystem of Path2Models BMID000000142187, a genome-scale metabolic model of Clavibacter michiganensis subsp. nebraskensis NCPPB 2581. It holds 16 reactions and 16 genes.
The model assigns no subsystems; reactions are grouped by the KEGG pathway of their KEGG reaction, so a group may be only a fragment of its pathway. Arrows are two-way because the pipeline did not curate directions.

reaction | equation | compartment | EC | gene rule | PMID
D-fructose-1,6-bisphosphate D-glyceraldehyde-3-phosphate-lyase (glycerone-phosphate-forming) | D-fructofuranose 1,6-bisphosphate(4-) ⇌ D-glyceraldehyde 3-phosphate + glycerone phosphate | intracellular | 4.1.2.13 | fbaA | -
D-glyceraldehyde-3-phosphate aldose-ketose-isomerase | glycerone phosphate ⇌ D-glyceraldehyde 3-phosphate | intracellular | 5.3.1.1 | CMN_RS03590 or tpiA | -
D-Fructose 1-phosphate D-glyceraldehyde-3-phosphate-lyase | D-glyceraldehyde + glycerone phosphate ⇌ D-fructofuranose 1-phosphate(2-) | intracellular | 4.1.2.13 | fbaA | -
Protein-N(pai)-phosphohistidine:sugar N(pai)-phosphotransferase | 2 H(+) + Protein histidine + D-fructofuranose 1-phosphate(2-) ⇌ beta-D-fructofuranose + Protein N(pi)-phospho-L-histidine | intracellular | 2.7.1.69 | CMN_RS07285 | -
Protein-N(pai)-phosphohistidine:sugar N(pai)-phosphotransferase | 2 H(+) + Protein histidine + D-sorbitol-6-phosphate ⇌ D-mannitol + Protein N(pi)-phospho-L-histidine | intracellular | 2.7.1.69 | CMN_RS08555 or CMN_RS12600 or CMN_RS12605 | -
alpha-D-Glucose aldose-ketose-isomerase | alpha-D-glucose ⇌ beta-D-fructofuranose | intracellular | 5.3.1.5 | xylA | -
ATP:D-fructose 6-phosphotransferase | H(+) + ADP + beta-D-fructofuranose 6-phosphate(2-) ⇌ beta-D-fructofuranose + ATP | intracellular | 2.7.1.1, 2.7.1.4 | CMN_RS13825 | -
ATP:D-fructose 1-phosphotransferase | H(+) + ADP + D-fructofuranose 1-phosphate(2-) ⇌ beta-D-fructofuranose + ATP | intracellular | 2.7.1.3 | CMN_RS07285 | -
ATP:D-fructose-1-phosphate 6-phosphotransferase | H(+) + D-fructofuranose 1,6-bisphosphate(4-) + ADP ⇌ ATP + D-fructofuranose 1-phosphate(2-) | intracellular | 2.7.1.56 | CMN_RS07280 | -
ATP:D-fructose-6-phosphate 1-phosphotransferase | H(+) + D-fructofuranose 1,6-bisphosphate(4-) + ADP ⇌ ATP + beta-D-fructofuranose 6-phosphate(2-) | intracellular | 2.7.1.11 | CMN_RS02755 or glpX | -
D-Fructose-1,6-bisphosphate 1-phosphohydrolase | H2O + D-fructofuranose 1,6-bisphosphate(4-) ⇌ beta-D-fructofuranose 6-phosphate(2-) + phosphate | intracellular | 3.1.3.11 | glpX or CMN_RS02755 | -
D-Mannitol-1-phosphate:NAD+ 5-oxidoreductase | H(+) + NADH(2-) + beta-D-fructofuranose 6-phosphate(2-) ⇌ NAD(+) + D-sorbitol-6-phosphate | intracellular | 1.1.1.140, 1.1.1.17 | CMN_RS12595 | -
D-mannose-6-phosphate aldose-ketose-isomerase | beta-D-fructofuranose 6-phosphate(2-) ⇌ D-mannopyranose 6-phosphate(2-) | intracellular | 5.3.1.8 | manA | -
diphosphate:D-fructose-6-phosphate 1-phosphotransferase | H(+) + D-fructofuranose 1,6-bisphosphate(4-) + phosphate ⇌ diphosphate(3-) + beta-D-fructofuranose 6-phosphate(2-) | intracellular | 2.7.1.90 | CMN_RS02755 or glpX | -
GDP-L-fucose:NADP+ 4-oxidoreductase (3,5-epimerizing) | H(+) + GDP-4-dehydro-6-deoxy-alpha-D-mannose(2-) + NADPH ⇌ GDP-beta-L-fucose(2-) + NADP(+) | intracellular | 1.1.1.271 | CMN_RS07770 | -
GDP-mannose 4,6-hydro-lyase (GDP-4-dehydro-6-deoxy-D-mannose-forming) | H2O + GDP-4-dehydro-6-deoxy-alpha-D-mannose(2-) ⇌ GDP-alpha-D-mannose | intracellular | 4.2.1.47 | gmd | -